# Cellular respiration > oxidative phosphorylation > cytochrome c reductase complex > peptidase component MPP heterodimer

Organism: Utricularia gibba
Source: MapMan bin assignment (PLAZA 5.0)

Cellular respiration > oxidative phosphorylation > cytochrome c reductase complex > peptidase component MPP heterodimer > subunit alpha (2):
- unitig_0.g598
- unitig_60.g25480

Cellular respiration > oxidative phosphorylation > cytochrome c reductase complex > peptidase component MPP heterodimer > subunit beta (1):
unitig_747.g21845

Identifier: 2.4.3.3
Parent bin: Cellular respiration > oxidative phosphorylation > cytochrome c reductase complex
Child terms with annotated genes: Cellular respiration > oxidative phosphorylation > cytochrome c reductase complex > peptidase component MPP heterodimer > subunit alpha (2); Cellular respiration > oxidative phosphorylation > cytochrome c reductase complex > peptidase component MPP heterodimer > subunit beta (1)
